Pyrimidine metabolism - Sulfolobus sp. E11-6
KEGG pathway sulo00240
Organism: Sulfolobus sp. E11-6 (Prokaryotes > Archaea > Thermoproteota > Sulfolobus)
Derived from the reference map by orthology, which does not show that the pathway is active here.
Class: Metabolism > Nucleotide metabolism

De novo pyrimidine biosynthesis, glutamine (+ PRPP) => UMP (module M00051, partly present)
(1) L-Glutamine => Carbamoyl phosphate. Reaction R00575. No gene is listed for this step.
(2) Carbamoyl phosphate => N-Carbamoyl-L-aspartate. Carbamoyl phosphate + L-Aspartate <=> Orthophosphate + N-Carbamoyl-L-aspartate (R01397, EC 2.1.3.2). Catalysed by aspartate carbamoyltransferase catalytic subunit: pyrB (GFS33_00430); aspartate carbamoyltransferase regulatory subunit: GFS33_00435.
(3) N-Carbamoyl-L-aspartate <=> (S)-Dihydroorotate. (S)-Dihydroorotate + H2O <=> N-Carbamoyl-L-aspartate (R01993, EC 3.5.2.3). Catalysed by dihydroorotase: GFS33_00445.
(4) (S)-Dihydroorotate <=> Orotate. (S)-Dihydroorotate + Fumarate <=> Orotate + Succinate (R01867, EC 1.3.98.1). Catalysed by dihydroorotate dehydrogenase (fumarate): GFS33_00450.
(5) Orotate + 5-Phospho-alpha-D-ribose 1-diphosphate <=> Orotidine 5'-phosphate. Orotidine 5'-phosphate + Diphosphate <=> Orotate + 5-Phospho-alpha-D-ribose 1-diphosphate (R01870, EC 2.4.2.10). Catalysed by orotate phosphoribosyltransferase: GFS33_00425.
(6) Orotidine 5'-phosphate => UMP. Orotidine 5'-phosphate <=> UMP + CO2 (R00965, EC 4.1.1.23). Catalysed by orotidine-5'-phosphate decarboxylase: GFS33_00420.

Pyrimidine deoxyribonucleotide biosynthesis, UDP => dTTP (module M00938, partly present)
(1) UDP => dUDP. dUDP + Thioredoxin disulfide + H2O <=> Thioredoxin + UDP (R02018, EC 1.17.4.1). Catalysed by ribonucleoside-diphosphate reductase alpha chain: GFS33_12655; ribonucleoside-diphosphate reductase beta chain: GFS33_08225.
(2) dUDP <=> dUTP. Reaction R02331. No gene is listed for this step.
(3) dUTP => dUMP. Reaction R02100. No gene is listed for this step.
(4) dUMP => dTMP. 5,10-Methylenetetrahydrofolate + dUMP + NADPH + H+ <=> Tetrahydrofolate + dTMP + NADP+ (R06613, EC 2.1.1.148). Catalysed by thymidylate synthase (FAD): GFS33_01795.
(5) dTMP => dTDP. ATP + dTMP <=> ADP + dTDP (R02094, EC 2.7.4.9). Catalysed by dTMP kinase: tmk (GFS33_07835), GFS33_07840, tmk (GFS33_13015).
(6) dTDP <=> dTTP. Reaction R02093. No gene is listed for this step.

Further reactions
  3-Ureidopropionate => beta-Alanine. 3-Ureidopropionate + H2O <=> beta-Alanine + CO2 + Ammonia (R00905, EC 3.5.1.6). Catalysed by beta-ureidopropionase / N-carbamoyl-L-amino-acid hydrolase: GFS33_05645.
  (R)-3-Ureidoisobutyrate => (R)-3-Amino-2-methylpropanoate. (R)-3-Ureidoisobutyrate + H2O <=> (R)-3-Amino-2-methylpropanoate + CO2 + Ammonia (R04666, EC 3.5.1.6). Catalysed by beta-ureidopropionase / N-carbamoyl-L-amino-acid hydrolase: GFS33_05645.
  UMP <=> UDP. ATP + UMP <=> ADP + UDP (R00158, EC 2.7.4.22). Catalysed by uridylate kinase: GFS33_12425.
  dUMP => dUDP. ATP + dUMP <=> ADP + dUDP (R02098, EC 2.7.4.9). Catalysed by dTMP kinase: tmk, GFS33_07840.
  Cytosine => Uracil. Cytosine + H2O <=> Uracil + Ammonia (R00974, EC 3.5.4.1). Catalysed by cytosine/creatinine deaminase: GFS33_05380.
  CMP <=> CDP. ATP + CMP <=> ADP + CDP (R00512, EC 2.7.4.25). Catalysed by CMP/dCMP kinase: GFS33_13530.
  CDP => dCDP. dCDP + Thioredoxin disulfide + H2O <=> Thioredoxin + CDP (R02024, EC 1.17.4.1). Catalysed by ribonucleoside-diphosphate reductase alpha chain: GFS33_12655; ribonucleoside-diphosphate reductase beta chain: GFS33_08225.
  dCMP <=> dCDP. ATP + dCMP <=> ADP + dCDP (R01665, EC 2.7.4.25). Catalysed by CMP/dCMP kinase: GFS33_13530.
  dCTP => dUTP. dCTP + H2O <=> dUTP + Ammonia (R02325, EC 3.5.4.13). Catalysed by dCTP deaminase: GFS33_02480, GFS33_04780.
  5-Methylcytosine => Thymine. 5-Methylcytosine + H2O <=> Thymine + Ammonia (R01411, EC 3.5.4.1). Catalysed by cytosine/creatinine deaminase: GFS33_05380.
